Organism: Aeromicrobium endophyticum. Proteins placed by automatic annotation (unreviewed entries).

Other members. Genes: DX116_02935 (A0A371P9D3), DX116_02925 (A0A371P9L5)

Pathway: mycobactin biosynthesis (siderophore biosynthesis) in Aeromicrobium endophyticum.
